# Valine, leucine and isoleucine biosynthesis - Mucilaginibacter xinganensis
KEGG pathway muc00290
Organism: Mucilaginibacter xinganensis (Prokaryotes > Bacteria > Bacteroidota > Mucilaginibacter)
The steps and any description are KEGG's general ones. This genome's genes are matched to them by orthology.
Class: Metabolism > Amino acid metabolism

[Valine/isoleucine biosynthesis, pyruvate => valine / 2-oxobutanoate => isoleucine (module M00019, complete in this genome)]
1. Pyruvate => (S)-2-Acetolactate. (S)-2-Acetolactate + CO2 <=> 2 Pyruvate (R00226, EC 2.2.1.6). Catalysed by acetolactate synthase I/II/III large subunit: MuYL_0819; acetolactate synthase I/III small subunit: MuYL_0820.
2. (S)-2-Acetolactate <=> 3-Hydroxy-3-methyl-2-oxobutanoic acid (R05071, EC 1.1.1.86). Catalysed by ketol-acid reductoisomerase: MuYL_0822.
3. 3-Hydroxy-3-methyl-2-oxobutanoic acid <=> (R)-2,3-Dihydroxy-3-methylbutanoate. (R)-2,3-Dihydroxy-3-methylbutanoate + NADP+ <=> 3-Hydroxy-3-methyl-2-oxobutanoic acid + NADPH + H+ (R04440, EC 1.1.1.86). Catalysed by ketol-acid reductoisomerase: MuYL_0822.
Alternative to steps 2-3: (S)-2-Acetolactate => (R)-2,3-Dihydroxy-3-methylbutanoate. (R)-2,3-Dihydroxy-3-methylbutanoate + NADP+ <=> (S)-2-Acetolactate + NADPH + H+ (R04439, EC 1.1.1.86). Catalysed by ketol-acid reductoisomerase: MuYL_0822.
4. (R)-2,3-Dihydroxy-3-methylbutanoate => 3-Methyl-2-oxobutanoic acid. (R)-2,3-Dihydroxy-3-methylbutanoate <=> 3-Methyl-2-oxobutanoic acid + H2O (R04441, EC 4.2.1.9). Catalysed by dihydroxy-acid dehydratase: MuYL_0818.
5. 3-Methyl-2-oxobutanoic acid => L-Valine. L-Valine + 2-Oxoglutarate <=> 3-Methyl-2-oxobutanoic acid + L-Glutamate (R01214, EC 2.6.1.42). Catalysed by branched-chain amino acid aminotransferase: MuYL_1616, MuYL_0862, MuYL_1437.
6. New starting compound: 2-Oxobutanoate => (S)-2-Aceto-2-hydroxybutanoate. Pyruvate + 2-Oxobutanoate <=> (S)-2-Aceto-2-hydroxybutanoate + CO2 (R08648, EC 2.2.1.6). Catalysed by acetolactate synthase I/II/III large subunit: MuYL_0819; acetolactate synthase I/III small subunit: MuYL_0820.
7. (S)-2-Aceto-2-hydroxybutanoate <=> (R)-3-Hydroxy-3-methyl-2-oxopentanoate (R05069, EC 1.1.1.86). Catalysed by ketol-acid reductoisomerase: MuYL_0822.
8. (R)-3-Hydroxy-3-methyl-2-oxopentanoate <=> (R)-2,3-Dihydroxy-3-methylpentanoate. (R)-2,3-Dihydroxy-3-methylpentanoate + NADP+ <=> (R)-3-Hydroxy-3-methyl-2-oxopentanoate + NADPH + H+ (R05068, EC 1.1.1.86). Catalysed by ketol-acid reductoisomerase: MuYL_0822.
9. (R)-2,3-Dihydroxy-3-methylpentanoate => (S)-3-Methyl-2-oxopentanoic acid. (R)-2,3-Dihydroxy-3-methylpentanoate <=> (S)-3-Methyl-2-oxopentanoic acid + H2O (R05070, EC 4.2.1.9). Catalysed by dihydroxy-acid dehydratase: MuYL_0818.
10. (S)-3-Methyl-2-oxopentanoic acid => L-Isoleucine. L-Isoleucine + 2-Oxoglutarate <=> (S)-3-Methyl-2-oxopentanoic acid + L-Glutamate (R02199, EC 2.6.1.42). Catalysed by branched-chain amino acid aminotransferase: MuYL_1616, MuYL_0862, MuYL_1437.

[Isoleucine biosynthesis, pyruvate => 2-oxobutanoate (module M00535, complete in this genome)]
1. Pyruvate => (R)-2-Methylmalate. Acetyl-CoA + Pyruvate + H2O <=> (R)-2-Methylmalate + CoA (R07399, EC 2.3.3.21). Catalysed by (R)-citramalate synthase: MuYL_0828.
2. (R)-2-Methylmalate => 2-Methylmaleate. (R)-2-Methylmalate <=> 2-Methylmaleate + H2O (R03896, EC 4.2.1.35). Catalysed by 3-isopropylmalate/(R)-2-methylmalate dehydratase large subunit: MuYL_0826; 3-isopropylmalate/(R)-2-methylmalate dehydratase small subunit: MuYL_0827.
3. 2-Methylmaleate => D-erythro-3-Methylmalate. 2-Methylmaleate + H2O <=> D-erythro-3-Methylmalate (R03898, EC 4.2.1.35). Catalysed by 3-isopropylmalate/(R)-2-methylmalate dehydratase large subunit: MuYL_0826; 3-isopropylmalate/(R)-2-methylmalate dehydratase small subunit: MuYL_0827.
4. D-erythro-3-Methylmalate => 2-Oxobutanoate. 2-Oxobutanoate + CO2 + NADH + H+ <=> D-erythro-3-Methylmalate + NAD+ (R00994, EC 1.1.1.85). Catalysed by 3-isopropylmalate dehydrogenase: MuYL_0823.

[Leucine biosynthesis, 2-oxoisovalerate => 2-oxoisocaproate (module M00432, complete in this genome)]
1. 3-Methyl-2-oxobutanoic acid + Acetyl-CoA => alpha-Isopropylmalate. alpha-Isopropylmalate + CoA <=> Acetyl-CoA + 3-Methyl-2-oxobutanoic acid + H2O (R01213, EC 2.3.3.13). Catalysed by 2-isopropylmalate synthase: MuYL_0825.
2. alpha-Isopropylmalate <=> (2R,3S)-3-Isopropylmalate. alpha-Isopropylmalate <=> 2-Isopropylmaleate + H2O (R03968, EC 4.2.1.33). Catalysed by 3-isopropylmalate/(R)-2-methylmalate dehydratase large subunit: MuYL_0826; 3-isopropylmalate/(R)-2-methylmalate dehydratase small subunit: MuYL_0827. Then: (2R,3S)-3-Isopropylmalate <=> 2-Isopropylmaleate + H2O (R04001, EC 4.2.1.33). Catalysed by 3-isopropylmalate/(R)-2-methylmalate dehydratase large subunit: MuYL_0826; 3-isopropylmalate/(R)-2-methylmalate dehydratase small subunit: MuYL_0827.
3. (2R,3S)-3-Isopropylmalate => 4-Methyl-2-oxopentanoate. (2R,3S)-3-Isopropylmalate + NAD+ <=> (2S)-2-Isopropyl-3-oxosuccinate + NADH + H+ (R04426, EC 1.1.1.85). Catalysed by 3-isopropylmalate dehydrogenase: MuYL_0823. Then: 4-Methyl-2-oxopentanoate + CO2 <=> (2S)-2-Isopropyl-3-oxosuccinate (R01652). Non-enzymatic.

[Further reactions]
L-Threonine => 2-Oxobutanoate. L-Threonine <=> 2-Oxobutanoate + Ammonia (R00996, EC 4.3.1.19). Catalysed by threonine dehydratase: MuYL_0829.
3-Methyl-2-oxobutanoic acid => L-Valine. L-Valine + H2O + NAD+ <=> 3-Methyl-2-oxobutanoic acid + Ammonia + NADH + H+ (R01434, EC 1.4.1.9). Catalysed by leucine dehydrogenase: MuYL_1845.
(S)-3-Methyl-2-oxopentanoic acid => L-Isoleucine. L-Isoleucine + NAD+ + H2O <=> (S)-3-Methyl-2-oxopentanoic acid + Ammonia + NADH + H+ (R02196, EC 1.4.1.9). Catalysed by leucine dehydrogenase: MuYL_1845.
L-Leucine <=> 4-Methyl-2-oxopentanoate. L-Leucine + H2O + NAD+ <=> 4-Methyl-2-oxopentanoate + Ammonia + NADH + H+ (R01088, EC 1.4.1.9). Catalysed by leucine dehydrogenase: MuYL_1845.
L-Leucine <=> 4-Methyl-2-oxopentanoate. L-Leucine + 2-Oxoglutarate <=> 4-Methyl-2-oxopentanoate + L-Glutamate (R01090, EC 2.6.1.42). Catalysed by branched-chain amino acid aminotransferase: MuYL_1616, MuYL_0862, MuYL_1437.

[Compounds on the reference map, across all species]
Pyruvate; Acetyl-CoA; 2-Oxobutanoate; L-Leucine; 3-Methyl-2-oxobutanoic acid; L-Valine; L-Threonine; 4-Methyl-2-oxopentanoate; L-Isoleucine; (S)-3-Methyl-2-oxopentanoic acid; 2-Methylmaleate; alpha-Isopropylmalate; (R)-2-Methylmalate; 2-Isopropylmaleate; 3-Hydroxy-3-methyl-2-oxobutanoic acid; (2S)-2-Isopropyl-3-oxosuccinate; (R)-2,3-Dihydroxy-3-methylbutanoate; (2R,3S)-3-Isopropylmalate; (S)-2-Aceto-2-hydroxybutanoate; (R)-2,3-Dihydroxy-3-methylpentanoate; (S)-2-Acetolactate; D-erythro-3-Methylmalate; (R)-3-Hydroxy-3-methyl-2-oxopentanoate

[Modules complete in this genome]
Valine/isoleucine biosynthesis, pyruvate => valine / 2-oxobutanoate => isoleucine (M00019)
Isoleucine biosynthesis, pyruvate => 2-oxobutanoate (M00535)
Isoleucine biosynthesis, threonine => 2-oxobutanoate => isoleucine (M00570)
Leucine biosynthesis, 2-oxoisovalerate => 2-oxoisocaproate (M00432)

[Related pathways]
Glycine, serine and threonine metabolism; Valine, leucine and isoleucine degradation; Pyruvate metabolism
